Organism: Nippostrongylus brasiliensis. Proteins placed by automatic annotation (unreviewed entries).

Other members. Genes: NBR_LOCUS10671 (A0A0N4Y472), NBR_LOCUS7562 (A0A158QXX4)

Pathway: GDP-L-fucose biosynthesis via de novo pathway (nucleotide-sugar biosynthesis) in Nippostrongylus brasiliensis.
